A KEGG organism pathway
Organism: Ursus arctos (brown bear) (Eukaryotes > Animals > Mammals > Carnivora)
The steps and any description are KEGG's general ones. This genome's genes are matched to them by orthology.

## Reactions
- UDP-alpha-D-galactose + Procollagen 5-hydroxy-L-lysine <=> UDP + 5-(D-Galactosyloxy)-L-lysine-procollagen (R03380, EC 2.4.1.50). Catalysed by collagen beta-1,O-galactosyltransferase: COLGALT1 (113256686), COLGALT2 (113262740); lysyl hydroxylase/galactosyltransferase/glucosyltransferase: PLOD3 (113267834).
- UDP-glucose + 5-(D-Galactosyloxy)-L-lysine-procollagen <=> UDP + 1,2-D-Glucosyl-5-D-(galactosyloxy)-L-lysine-procollagen (R04491, EC 2.4.1.66). Catalysed by lysyl hydroxylase/galactosyltransferase/glucosyltransferase: PLOD3.
- UDP-N-acetyl-D-galactosamine + [Protein]-L-serine <=> UDP + Tn antigen (R05907, EC 2.4.1.41). Catalysed by polypeptide N-acetylgalactosaminyltransferase: GALNT2 (113259280), GALNT9 (113266844), GALNT18 (113246256), GALNT8 (113258098), GALNTL6 (113269900), GALNT7 (113269901), GALNT16 (113270395), GALNT3 (113250823), GALNT5 (113250868), GALNT13 (113250874), GALNT4 (113256186), GALNT6 (113257605), GALNT17 (113267763), GALNT14 (113240904), GALNTL5 (113241501), GALNT11 (113241502), GALNT12 (113260408), GALNT15 (113253903), GALNT10 (113263996), GALNT1 (113253340).
- UDP-D-galactose + Tn antigen <=> UDP + Thomsen-Friedenreich antigen (R05908, EC 2.4.1.122). Catalysed by glycoprotein-N-acetylgalactosamine 3-beta-galactosyltransferase: C1GALT1 (113260469); C1GALT1-specific chaperone 1: C1GALT1C1 (113270915), C1GALT1C1L (113246365).
- Dolichyl phosphate D-mannose + [Protein]-L-serine <=> Dolichyl phosphate + G13027 (R07620, EC 2.4.1.109). Catalysed by dolichyl-phosphate-mannose-protein mannosyltransferase: POMT2 (113270293), POMT1 (113266533).
- UDP-D-xylose + G13051 <=> UDP + G03532 (R09290, EC 2.4.2.42). Catalysed by UDP-D-xylose:beta-D-glucoside alpha-1,3-D-xylosyltransferase: GXYLT2 (113257086), GXYLT1 (113257488).
- GDP-L-fucose + [Protein]-L-serine <=> GDP + G13052 (R09295, EC 2.4.1.221). Catalysed by peptide-O-fucosyltransferase: POFUT2 (113249513), POFUT1 (113258475).
- UDP-N-acetyl-D-glucosamine + G13052 <=> UDP + G13053 (R09296, EC 2.4.1.222). Catalysed by fringe: LFNG (113247705), MFNG (113241808), RFNG (113244483).
- CMP-N-acetylneuraminate + G13054 <=> CMP + G05914 (R09297, EC 2.4.3.6). Catalysed by N-acetyllactosaminide alpha-2,3-sialyltransferase (sialyltransferase 6): ST3GAL3 (113254779).
- CMP-N-acetylneuraminate + G13054 <=> CMP + G10982 (R09298, EC 2.4.3.1). Catalysed by beta-galactoside alpha-2,6-sialyltransferase (sialyltransferase 1): ST6GAL1 (113253796); beta-galactoside alpha-2,6-sialyltransferase (sialyltransferase 2): ST6GAL2 (113267699).
- UDP-D-galactose + G13053 <=> UDP + G13054 (R09299, EC 2.4.1.-). Catalysed by beta-1,4-galactosyltransferase 1: B4GALT1 (113260528); beta-1,4-galactosyltransferase 2: B4GALT2 (113254774); beta-1,4-galactosyltransferase 3: B4GALT3 (113246729), 113247273.
- UDP-N-acetyl-D-glucosamine + [Protein]-L-serine <=> UDP + G12573 (R09304, EC 2.4.1.255). Catalysed by protein O-GlcNAc transferase: OGT (113245624); EGF domain-specific O-GlcNAc transferase: EOGT (113257067).
- UDP-D-glucose + [Protein]-L-serine <=> UDP + G13051 (R09315, EC 2.4.1.376). Catalysed by EGF-domain serine glucosyl/xylosyltransferase: POGLUT1 (113251857).
- UDP-D-glucose + G13052 <=> UDP + G10981 (R09316, EC 2.4.1.-). Catalysed by UDP-glucose:O-linked fucose beta-1,3-glucosyltransferase: B3GLCT (113251234).
- UDP-D-xylose + G03532 <=> UDP + G10913 (R12637, EC 2.4.2.62). Catalysed by xylosyl alpha-1,3-xylosyltransferase: XXYLT1 (113253333).

This pathway is Other types of O-glycan biosynthesis - Ursus arctos (brown bear).
KEGG pathway uah00514
Class: Metabolism > Glycan biosynthesis and metabolism

O-linked glycosylation is the attachment of monosaccharides to the hydroxyl groups of amino acids, mostly serine and threonine, and is found in eukaryotes, archaea and bacteria. O-glycans exhibit diverse types of modifications where the innermost monosaccharide is N-acetylgalactosamine (map00512), mannose in mammals (map00515), and others (this map) including N-acetylglucosamine, fucose, glucose, galactose, mannose in yeast and arabinose in plants.
